EMBL GEMs Rufibacter roseus CCM 8621: Methionine Metabolism
Organism: Rufibacter roseus CCM 8621
20 reactions and 15 genes.
The model file names no subsystems; reactions are grouped by the subsystem or pathway that their identifiers have in BiGG, VMH, KEGG or MetaCyc, so a group may be only a fragment of its pathway.

reaction | equation | compartment | EC | gene rule | PMID
Homoserine O trans acetylase | Acetyl-CoA + L-Homoserine ⇌ Coenzyme A + O Acetyl L homoserine | cytosol | 2.3.1.31 | WP_066615654.1 or WP_066624634.1 | -
O acetylhomoserine  thiol  lyase | Hydrogen sulfide + O Acetyl L homoserine → Acetate + H+ + L-Homocysteine | cytosol | 2.5.1.49 | WP_066619402.1 or WP_066624634.1 or WP_082882853.1 | -
Adenosylhomocysteinase | S-Adenosyl-L-homocysteine + H2O ⇌ Adenosine + L-Homocysteine | cytosol | 3.3.1.1 | WP_066618082.1 | -
Cystathionine beta synthase | L-Homocysteine + L-Serine → L-Cystathionine + H2O | cytosol | 4.2.1.22 | WP_066615526.1 | -
Cystathionine g lyase | L-Cystathionine + H2O → 2-Oxobutanoate + L-Cysteine + Ammonium | cytosol | 4.4.1.1 | WP_066619402.1 | -
Metb1 | L-Cysteine + O Acetyl L homoserine → Acetate + L-Cystathionine + H+ | cytosol | 2.5.1.48 | WP_066619402.1 or WP_066619483.1 | -
Cystathionine b-lyase | L-Cystathionine + H2O → L-Homocysteine + Ammonium + Pyruvate | cytosol | 4.4.1.8 | WP_082882853.1 | -
Methionine synthase | 5-Methyltetrahydrofolate + L-Homocysteine → H+ + L-Methionine + 5,6,7,8-Tetrahydrofolate | cytosol | 2.1.1.13 | WP_066615893.1 or WP_082883152.1 | -
Methionine adenosyltransferase | ATP + H2O + L-Methionine → S-Adenosyl-L-methionine + Phosphate + Diphosphate | cytosol | 2.5.1.6 | WP_066618236.1 | -
Cytosine 5 methyltransferase | S-Adenosyl-L-methionine + Cytosine ⇌ S-Adenosyl-L-homocysteine + H+ + 5-Methylcytosine | cytosol | 2.1.1.37 | - | -
Methionine g lyase | H2O + L-Methionine → 2-Oxobutanoate + Ammonium + Methanethiol | cytosol | 4.4.1.11 | WP_066615657.1 | -
Methionine oxidation (spontaneous) | Hydrogen peroxide + L-Methionine → H2O + L-Methionine Sulfoxide | cytosol | - | none (spontaneous) | -
L-methionine-S-oxide reductase | L-Methionine Sulfoxide + Reduced thioredoxin → H2O + L-Methionine + Oxidized thioredoxin | cytosol | 1.8.4.14 | WP_066615280.1 or (WP_062542637.1 and WP_066615280.1) or (WP_066615280.1 and WP_066622579.1) | -
Methionine oxidation 2 (spontaneous) | Hydrogen peroxide + L-Methionine → H2O + L-methionine-R-sulfoxide | cytosol | - | none (spontaneous) | -
L-methionine-R-sulfoxide reductase | L-methionine-R-sulfoxide + Reduced thioredoxin → H2O + L-Methionine + Oxidized thioredoxin | cytosol | 1.8.4.14 | WP_066615280.1 or WP_066617246.1 or (WP_062542637.1 and WP_066617246.1) or (WP_066617246.1 and WP_066622579.1) | -
METS | 5-Methyltetrahydrofolate + L-Homocysteine → L-Methionine + 5,6,7,8-Tetrahydrofolate | cytosol | 2.1.1.13 | WP_066615893.1 | -
O-succinylhomoserine lyase (L-cysteine) | L-Cysteine + O-Succinyl-L-homoserine → L-Cystathionine + H+ + Succinate | cytosol | 2.5.1.48 | WP_066619402.1 or WP_066619483.1 or WP_082882853.1 or (WP_066615657.1 and WP_066619402.1) | -
Homoserine O-succinyltransferase | L-Homoserine + Succinyl-CoA → Coenzyme A + O-Succinyl-L-homoserine | cytosol | 2.3.1.46 | - | -
O-succinylhomoserine lyase (H2S) | Hydrogen sulfide + O-Succinyl-L-homoserine → H+ + L-Homocysteine + Succinate | cytosol | 2.5.1.48 | WP_066619402.1 or WP_066619483.1 or WP_066624634.1 | -
O succinylhomoserine lyase  elimination   reversible | H2O + O-Succinyl-L-homoserine → 2-Oxobutanoate + H+ + Ammonium + Succinate | cytosol | 4.2.99.9 | WP_066619402.1 or WP_066619483.1 or (WP_066615657.1 and WP_066619402.1) | -

Genes: WP_066618082.1, WP_066619402.1, WP_066624634.1, WP_082882853.1, WP_066615526.1, WP_066615654.1, WP_066618236.1, WP_066619483.1, WP_066615657.1, WP_066615893.1, WP_082883152.1, WP_066615280.1, WP_062542637.1, WP_066622579.1, WP_066617246.1